MapMan bin: RNA processing > RNA surveillance > exosome complex > EXO9 core complex
Species: Carpinus fangiana
Database: MapMan bin assignment (PLAZA 5.0)
Identifier: 16.4.1.1
Parent bin: RNA processing > RNA surveillance > exosome complex
Child terms with annotated genes: RNA processing > RNA surveillance > exosome complex > EXO9 core complex > component RRP40 (1); RNA processing > RNA surveillance > exosome complex > EXO9 core complex > component RRP41 (1); RNA processing > RNA surveillance > exosome complex > EXO9 core complex > component RRP43 (2); RNA processing > RNA surveillance > exosome complex > EXO9 core complex > component RRP45 (2); RNA processing > RNA surveillance > exosome complex > EXO9 core complex > component RRP46 (1); RNA processing > RNA surveillance > exosome complex > EXO9 core complex > component RRP4 (2); RNA processing > RNA surveillance > exosome complex > EXO9 core complex > component CSL4 (2); RNA processing > RNA surveillance > exosome complex > EXO9 core complex > component MTR3/RRP41L (1)

RNA processing > RNA surveillance > exosome complex > EXO9 core complex > component RRP40 (1):
Cfa024128

RNA processing > RNA surveillance > exosome complex > EXO9 core complex > component RRP41 (1):
Cfa022832

RNA processing > RNA surveillance > exosome complex > EXO9 core complex > component RRP43 (2):
- Cfa006454
- Cfa016818

RNA processing > RNA surveillance > exosome complex > EXO9 core complex > component RRP45 (2):
- Cfa021633
- Cfa009809

RNA processing > RNA surveillance > exosome complex > EXO9 core complex > component RRP46 (1):
- Cfa013314

RNA processing > RNA surveillance > exosome complex > EXO9 core complex > component RRP4 (2):
- Cfa006082
- Cfa025641

RNA processing > RNA surveillance > exosome complex > EXO9 core complex > component CSL4 (2):
- Cfa006318
- Cfa025943

RNA processing > RNA surveillance > exosome complex > EXO9 core complex > component MTR3/RRP41L (1):
Cfa011300
